L-arginine biosynthesis in Flavobacterium fluviale

Class: Amino-acid biosynthesis. Proteins placed by automatic annotation (unreviewed entries).

Sub-pathway: N(2)-acetyl-L-ornithine from L-glutamate
Step 2 of 4: acetylglutamate kinase (EC 2.7.2.8). Genes: argB (HYN86_12865, A0A344LU45)
  N-acetyl-L-glutamate + ATP = N-acetyl-L-glutamyl 5-phosphate + ADP [RHEA:14629]
Step 3 of 4: N-acetyl-gamma-glutamyl-phosphate reductase (EC 1.2.1.38). Genes: argC (HYN86_12840, A0A344LU41)
  N-acetyl-L-glutamate 5-semialdehyde + phosphate + NADP(+) = N-acetyl-L-glutamyl 5-phosphate + NADPH + H(+) [RHEA:21588]

Sub-pathway: carbamoyl phosphate from bicarbonate
Step 1 of 1: carbamoyl-phosphate synthase (glutamine-hydrolyzing) (EC 6.3.5.5). Genes: carA (HYN86_01825, A0A344LNB7)
  hydrogencarbonate + L-glutamine + 2 ATP + H2O = carbamoyl phosphate + L-glutamate + 2 ADP + phosphate + 2 H(+) [RHEA:18633]
  L-glutamine + H2O = L-glutamate + NH4(+) [RHEA:15889]

Sub-pathway: L-arginine from L-ornithine and carbamoyl phosphate
Step 3 of 3: argininosuccinate lyase (EC 4.3.2.1). Genes: argH (HYN86_12875, A0A344LU47)
  2-(N(omega)-L-arginino)succinate = fumarate + L-arginine [RHEA:24020]

Not placed at a step:
Member: N-succinylornithine carbamoyltransferase (EC 2.1.3.11). Genes: argF' (HYN86_12860, A0A344LU44)
  N(2)-succinyl-L-ornithine + carbamoyl phosphate = N(2)-succinyl-L-citrulline + phosphate + H(+) [RHEA:25884]
Other members. Genes: HYN86_12835 (A0A344LU40)
